L-proline biosynthesis in Ciona intestinalis

Class: Amino-acid biosynthesis. Proteins placed by automatic annotation (unreviewed entries).

Sub-pathway: L-glutamate 5-semialdehyde from L-glutamate
Step 2 of 2: glutamate-5-semialdehyde dehydrogenase (EC 1.2.1.41); glutamate 5-kinase (EC 2.7.2.11). Genes: ENSCING00000002572.3 (F6UET6)
  L-glutamate 5-semialdehyde + phosphate + NADP(+) = L-glutamyl 5-phosphate + NADPH + H(+) [RHEA:19541]
  L-glutamate + ATP = L-glutamyl 5-phosphate + ADP [RHEA:14877]

Sub-pathway: L-glutamate 5-semialdehyde from L-ornithine
Step 1 of 1: ornithine aminotransferase (EC 2.6.1.13). Genes: ENSCING00000007957.3 (F6Z7L9)
  a 2-oxocarboxylate + L-ornithine = L-glutamate 5-semialdehyde + an L-alpha-amino acid [RHEA:13877]
  L-ornithine + 2-oxoglutarate = L-glutamate 5-semialdehyde + L-glutamate [RHEA:25160]

Sub-pathway: L-proline from L-glutamate 5-semialdehyde
Step 1 of 1: pyrroline-5-carboxylate reductase (EC 1.5.1.2). Genes: LOC100187490 (F6Z9B3)
  L-proline + NAD(+) = (S)-1-pyrroline-5-carboxylate + NADH + 2 H(+) [RHEA:14105]
  L-proline + NADP(+) = (S)-1-pyrroline-5-carboxylate + NADPH + 2 H(+) [RHEA:14109]
Step 1 of 1: pyrroline-5-carboxylate reductase (EC 1.5.1.2). Genes: ENSCING00000003298.3 (F6W1X7)
  L-proline + NADP(+) = (S)-1-pyrroline-5-carboxylate + NADPH + 2 H(+) [RHEA:14109]
  L-proline + NAD(+) = (S)-1-pyrroline-5-carboxylate + NADH + 2 H(+) [RHEA:14105]
